# Bacterial secretion system - Streptococcus pantholopis
KEGG pathway spat03070
Organism: Streptococcus pantholopis (Prokaryotes > Bacteria > Bacilli > Streptococcus)
Genes are placed on KEGG's reference pathway by orthology. The organism may not use every step.
Class: Environmental Information Processing > Membrane transport

[Genes]
- secE (A0O21_00040): preprotein translocase subunit SecE [K03073]
- A0O21_02325: preprotein translocase subunit SecG [K03075]
- A0O21_10175: preprotein translocase subunit SecY [K03076]
- A0O21_08080: preprotein translocase subunit YajC [K03210]
- A0O21_00225: hypothetical protein [K03217]
- A0O21_00430: hypothetical protein [K03217]
- A0O21_00905: preprotein translocase subunit SecA [K03070; EC 7.4.2.8]
- A0O21_02590: signal recognition particle-docking protein FtsY [K03110]
- A0O21_04630: signal recognition particle protein [K03106; EC 3.6.5.4]
